Pathway: Sulfur metabolism - Clavelina lepadiformis (light-bulb sea squirt)
KEGG pathway clep00920
Organism: Clavelina lepadiformis (light-bulb sea squirt) (Eukaryotes > Animals > other Chordates > Tunicates)
Genes are placed on KEGG's reference pathway by orthology. The organism may not use every step.
Only part of this genome's gene assignments is listed here.
Class: Metabolism > Energy metabolism

Sulfur is an essential element for life and the metabolism of organic sulfur compounds plays an important role in the global sulfur cycle. Sulfur occurs in various oxidation states ranging from +6 in sulfate to -2 in sulfide (H2S). Sulfate reduction can occur in both an energy consuming assimilatory pathway and an energy producing dissimilatory pathway. The assimilatory pathway, which is found in a wide range of organisms, produces reduced sulfur compounds for the biosynthesis of S-containing amino acids and does not lead to direct excretion of sulfide. In the dissimilatory pathway, which is restricted to obligatory anaerobic bacterial and archaeal lineages, sulfate (or sulfur) is the terminal electron acceptor of the respiratory chain producing large quantities of inorganic sulfide. Both pathways start from the activation of sulfate by reaction with ATP to form adenylyl sulfate (APS). In the assimilatory pathway APS is converted to 3'-phosphoadenylyl sulfate (PAPS) and then reduced to sulfite, and sulfite is further reduced to sulfide by the assimilatory sulfite reductase. In the dissimilatory pathway APS is directly reduced to sulfite, and sulfite is further reduced to sulfide by the dissimilatory sulfite reductase. The capacity for oxidation of sulfur is quite widespread among bacteria and archaea, comprising phototrophs and chemolithoautotrophs. The SOX (sulfur-oxidation) system is a well-known sulfur oxidation pathway and is found in both photosynthetic and non-photosynthetic sulfur-oxidizing bacteria. Green sulfur bacteria and purple sulfur bacteria carry out anoxygenic photosynthesis with reduced sulfur compounds such as sulfide and elemental sulfur, as well as thiosulfate (in some species with the SOX system), as the electron donor for photoautotrophic growth. In some chemolithoautotrophic sulfur oxidizers (such as Thiobacillus denitrificans), it has been suggested that dissimilatory sulfur reduction enzymes operate in the reverse direction, forming a sulfur oxidation pathway from sulfite to APS and then to sulfate.

Reactions
O-Acetyl-L-serine + Hydrogen sulfide => L-Cysteine. O-Acetyl-L-serine + Hydrogen sulfide <=> L-Cysteine + Acetate (R00897, EC 2.5.1.47). Catalysed by cysteine synthase: 143462888.
3'-Phosphoadenylyl sulfate => Adenylyl sulfate. 3'-Phosphoadenylyl sulfate + H2O <=> Adenylyl sulfate + Orthophosphate (R00508, EC 3.1.3.7). Catalysed by 3'(2'), 5'-bisphosphate nucleotidase: 143460814; Golgi-resident PAP phosphatase: 143450312.
Sulfite => Sulfate. Sulfite + Oxygen + H2O <=> Sulfate + Hydrogen peroxide (R00533, EC 1.8.3.1). Catalysed by sulfite oxidase: 143449113.
Hydrogen sulfide => S-Sulfanylglutathione. Hydrogen sulfide + Glutathione + Quinone <=> S-Sulfanylglutathione + Hydroquinone (R11929, EC 1.8.5.8). Catalysed by eukaryotic sulfide quinone oxidoreductase: 143470719.
Methanethiol => Hydrogen sulfide. Methanethiol + Oxygen + H2O <=> Hydrogen sulfide + Formaldehyde + Hydrogen peroxide (R01851, EC 1.8.3.4). Catalysed by methanethiol oxidase: 143465047.
